Pathway: Flagellar assembly - Streptococcus intermedius JTH08
KEGG pathway sie02040
Organism: Streptococcus intermedius JTH08 (Prokaryotes > Bacteria > Bacilli > Streptococcus)
Genes are placed on KEGG's reference pathway by orthology. The organism may not use every step.
Class: Cellular Processes > Cell motility

Genes
- SCIM_1257: amino acid ABC transporter substrate-binding protein [K02424]
- rpoD (SCIM_0835): DNA-directed RNA polymerase sigma subunit [K03086]
